A KEGG organism pathway
Organism: Serpentinimonas maccroryi (Prokaryotes > Bacteria > Betaproteobacteria > Serpentinimonas)
The steps and any description are KEGG's general ones. This genome's genes are matched to them by orthology.

[Reactions]
* L-Asparagine => L-Aspartate. L-Asparagine + H2O <=> L-Aspartate + Ammonia (R00485, EC 3.5.1.1). Catalysed by L-asparaginase: SMCB_1019.
* Glycine <=> L-Serine. 5,10-Methylenetetrahydrofolate + Glycine + H2O <=> Tetrahydrofolate + L-Serine (R00945, EC 2.1.2.1). Catalysed by glycine hydroxymethyltransferase: glyA (SMCB_1480).

This pathway is Cyanoamino acid metabolism - Serpentinimonas maccroryi.
KEGG pathway cbab00460
Class: Metabolism > Metabolism of other amino acids
